CBFA2T3: predicted functional interactions
Reactome functional interaction network. Organism: Homo sapiens.

- CBFA2T3 has a predicted functional interaction (classifier score) with ARID4A (0.89), CBFA2T2 (0.94), GATAD2A (0.94), HESX1 (0.89), HMG20A (0.91), KDM1A (0.89), LDB1 (0.94), LYL1 (0.92), NCOR1 (0.89), PRDM6 (0.91), RCOR3 (0.91), RUNX1 (0.91), RUNX1T1 (0.96), SAP30 (0.89), SIN3B (0.94), SNAI3 (0.89), TAL1 (0.98), TCF3 (0.93), TCF4 (0.93), TLE1 (0.89), ZBTB33 (0.91), ZBTB38 (0.91), ZBTB4 (0.91), ZFP1 (0.88), ZFPM2 (0.89).